# Ribosome biogenesis in eukaryotes - Acinetobacter johnsonii
KEGG pathway ajo03008
Organism: Acinetobacter johnsonii (Prokaryotes > Bacteria > other Gammaproteobacteria > Acinetobacter)
The steps and any description are KEGG's general ones. This genome's genes are matched to them by orthology.
Class: Genetic Information Processing > Translation

[Genes]
  rnc (RZ95_10705): ribonuclease III [K03685; EC 3.1.26.3]
  RZ95_02480: oligoribonuclease [K13288; EC 3.1.-.-]
